Isopentenyl diphosphate biosynthesis via mevalonate pathway in Miscanthus lutarioriparius

Class: Isoprenoid biosynthesis. Proteins placed by automatic annotation (unreviewed entries).

Sub-pathway: isopentenyl diphosphate from (R)-mevalonate
Step 1 of 3: mevalonate kinase (EC 2.7.1.36). Genes: NCGR_LOCUS32543 (A0A811PR35), NCGR_LOCUS32499 (A0A811PRY9), NCGR_LOCUS35894 (A0A811Q052)
  (R)-mevalonate + ATP = (R)-5-phosphomevalonate + ADP + H(+) [RHEA:17065]

Not placed at a step:
Other members. Genes: NCGR_LOCUS6536 (A0A811MTN2), NCGR_LOCUS15118 (A0A811NJP3), NCGR_LOCUS32502 (A0A811PWI7), NCGR_LOCUS36124 (A0A811Q0Q1), NCGR_LOCUS36103 (A0A811Q6W8), NCGR_LOCUS54216 (A0A811RLN4), NCGR_LOCUS65847 (A0A811SMJ7), NCGR_LOCUS67390 (A0A811SRX3)
